# Protein biosynthesis > ribosome biogenesis > large ribosomal subunit (LSU) > LSU processome > pre-60S ribosomal subunit nuclear assembly

Organism: Cucumis sativus L.
Source: MapMan bin assignment (PLAZA 5.0)

Protein biosynthesis > ribosome biogenesis > large ribosomal subunit (LSU) > LSU processome > pre-60S ribosomal subunit nuclear assembly > assembly factor (SSF1) (1):
CsaV3_4G000800

Protein biosynthesis > ribosome biogenesis > large ribosomal subunit (LSU) > LSU processome > pre-60S ribosomal subunit nuclear assembly > PES-BOP1-WDR12 (PeBoW) complex (3):
- CsaV3_1G014060
- CsaV3_4G011930
- CsaV3_5G039580

Protein biosynthesis > ribosome biogenesis > large ribosomal subunit (LSU) > LSU processome > pre-60S ribosomal subunit nuclear assembly > ARPF2-ARRS1 assembly complex (2):
CsaV3_1G042300, CsaV3_3G036840

Protein biosynthesis > ribosome biogenesis > large ribosomal subunit (LSU) > LSU processome > pre-60S ribosomal subunit nuclear assembly > assembly factor (NLE) (1):
- CsaV3_3G031990

Protein biosynthesis > ribosome biogenesis > large ribosomal subunit (LSU) > LSU processome > pre-60S ribosomal subunit nuclear assembly > assembly factor (RID3) (3):
CsaV3_1G009550 CsaV3_4G008220 CsaV3_4G034460

Protein biosynthesis > ribosome biogenesis > large ribosomal subunit (LSU) > LSU processome > pre-60S ribosomal subunit nuclear assembly > regulatory GTPase (NOG1) (1):
CsaV3_2G025380

Protein biosynthesis > ribosome biogenesis > large ribosomal subunit (LSU) > LSU processome > pre-60S ribosomal subunit nuclear assembly > regulatory GTPase (NUG2) (1):
CsaV3_5G037440

Protein biosynthesis > ribosome biogenesis > large ribosomal subunit (LSU) > LSU processome > pre-60S ribosomal subunit nuclear assembly > assembly factor (NOP4) (1):
CsaV3_7G000160

Protein biosynthesis > ribosome biogenesis > large ribosomal subunit (LSU) > LSU processome > pre-60S ribosomal subunit nuclear assembly > assembly factor (NSA1) (1):
CsaV3_1G009480

Protein biosynthesis > ribosome biogenesis > large ribosomal subunit (LSU) > LSU processome > pre-60S ribosomal subunit nuclear assembly > assembly factor (RPF1) (1):
- CsaV3_3G039450

Protein biosynthesis > ribosome biogenesis > large ribosomal subunit (LSU) > LSU processome > pre-60S ribosomal subunit nuclear assembly > assembly factor (EBP2) (1):
- CsaV3_5G005400

Protein biosynthesis > ribosome biogenesis > large ribosomal subunit (LSU) > LSU processome > pre-60S ribosomal subunit nuclear assembly > assembly factor (NOP16) (1):
- CsaV3_7G029180

Protein biosynthesis > ribosome biogenesis > large ribosomal subunit (LSU) > LSU processome > pre-60S ribosomal subunit nuclear assembly > assembly factor (NOP15) (1):
- CsaV3_6G004080

Protein biosynthesis > ribosome biogenesis > large ribosomal subunit (LSU) > LSU processome > pre-60S ribosomal subunit nuclear assembly > assembly factor (SMO4) (1):
CsaV3_5G010730

Protein biosynthesis > ribosome biogenesis > large ribosomal subunit (LSU) > LSU processome > pre-60S ribosomal subunit nuclear assembly > regulatory GTPase (NUG1/NSN1) (2):
- CsaV3_7G027900
- CsaV3_3G006620

Identifier: 17.1.2.2.1
Parent bin: Protein biosynthesis > ribosome biogenesis > large ribosomal subunit (LSU) > LSU processome
Child terms with annotated genes: Protein biosynthesis > ribosome biogenesis > large ribosomal subunit (LSU) > LSU processome > pre-60S ribosomal subunit nuclear assembly > assembly factor (SSF1) (1); Protein biosynthesis > ribosome biogenesis > large ribosomal subunit (LSU) > LSU processome > pre-60S ribosomal subunit nuclear assembly > PES-BOP1-WDR12 (PeBoW) complex (3); Protein biosynthesis > ribosome biogenesis > large ribosomal subunit (LSU) > LSU processome > pre-60S ribosomal subunit nuclear assembly > ARPF2-ARRS1 assembly complex (2); Protein biosynthesis > ribosome biogenesis > large ribosomal subunit (LSU) > LSU processome > pre-60S ribosomal subunit nuclear assembly > assembly factor (NLE) (1); Protein biosynthesis > ribosome biogenesis > large ribosomal subunit (LSU) > LSU processome > pre-60S ribosomal subunit nuclear assembly > assembly factor (RID3) (3); Protein biosynthesis > ribosome biogenesis > large ribosomal subunit (LSU) > LSU processome > pre-60S ribosomal subunit nuclear assembly > regulatory GTPase (NOG1) (1); Protein biosynthesis > ribosome biogenesis > large ribosomal subunit (LSU) > LSU processome > pre-60S ribosomal subunit nuclear assembly > regulatory GTPase (NUG2) (1); Protein biosynthesis > ribosome biogenesis > large ribosomal subunit (LSU) > LSU processome > pre-60S ribosomal subunit nuclear assembly > assembly factor (NOP4) (1); Protein biosynthesis > ribosome biogenesis > large ribosomal subunit (LSU) > LSU processome > pre-60S ribosomal subunit nuclear assembly > assembly factor (NSA1) (1); Protein biosynthesis > ribosome biogenesis > large ribosomal subunit (LSU) > LSU processome > pre-60S ribosomal subunit nuclear assembly > assembly factor (RPF1) (1); Protein biosynthesis > ribosome biogenesis > large ribosomal subunit (LSU) > LSU processome > pre-60S ribosomal subunit nuclear assembly > assembly factor (EBP2) (1); Protein biosynthesis > ribosome biogenesis > large ribosomal subunit (LSU) > LSU processome > pre-60S ribosomal subunit nuclear assembly > assembly factor (NOP16) (1); Protein biosynthesis > ribosome biogenesis > large ribosomal subunit (LSU) > LSU processome > pre-60S ribosomal subunit nuclear assembly > assembly factor (NOP15) (1); Protein biosynthesis > ribosome biogenesis > large ribosomal subunit (LSU) > LSU processome > pre-60S ribosomal subunit nuclear assembly > assembly factor (SMO4) (1); Protein biosynthesis > ribosome biogenesis > large ribosomal subunit (LSU) > LSU processome > pre-60S ribosomal subunit nuclear assembly > regulatory GTPase (NUG1/NSN1) (2)
